# Protein modification > targeting peptide maturation > mitochondrion > MPP mitochondrial signal peptidase heterodimer > subunit beta

Organism: Eragrostis curvula
Source: MapMan bin assignment (PLAZA 5.0)

Genes assigned to this bin (3):
- EJB05_17243
- EJB05_07570
- EJB05_55603

Identifier: 18.11.2.2.2
Parent bin: Protein modification > targeting peptide maturation > mitochondrion > MPP mitochondrial signal peptidase heterodimer
